D-Amino acid metabolism - Cupriavidus campinensis
KEGG pathway ccam00470
Organism: Cupriavidus campinensis (Prokaryotes > Bacteria > Betaproteobacteria > Cupriavidus)
Genes are placed on KEGG's reference pathway by orthology. The organism may not use every step.
Class: Metabolism > Metabolism of other amino acids

Hydroxyproline degradation, trans-4-hydroxy-L-proline => 2-oxoglutarate (module M00948, partly present):
1) Hydroxyproline <=> cis-4-Hydroxy-D-proline. Reaction R03296. No gene is listed for this step.
2) cis-4-Hydroxy-D-proline => 1-Pyrroline-4-hydroxy-2-carboxylate. Reaction R11428. No gene is listed for this step.
3) 1-Pyrroline-4-hydroxy-2-carboxylate => 2,5-Dioxopentanoate. 1-Pyrroline-4-hydroxy-2-carboxylate + H2O <=> 2,5-Dioxopentanoate + Ammonia (R02280, EC 3.5.4.22). Catalysed by 1-pyrroline-4-hydroxy-2-carboxylate deaminase: M5D45_23845.
4) 2,5-Dioxopentanoate => 2-Oxoglutarate. 2,5-Dioxopentanoate + NADP+ + H2O <=> 2-Oxoglutarate + NADPH + H+ (R00264, EC 1.2.1.26). Catalysed by 2,5-dioxopentanoate dehydrogenase: M5D45_03970.

Further reactions:
D-Ornithine <=> 5-Amino-2-oxopentanoic acid. D-Ornithine + 2-Oxo acid <=> 5-Amino-2-oxopentanoic acid + D-Amino acid (R02459, EC 2.6.1.21). Catalysed by D-alanine transaminase: M5D45_11000.
D-Arginine <=> 5-Guanidino-2-oxopentanoate. D-Arginine + 2-Oxo acid <=> 5-Guanidino-2-oxopentanoate + D-Amino acid (R02924, EC 2.6.1.21). Catalysed by D-alanine transaminase: M5D45_11000.
L-Alanine <=> D-Alanine (R00401, EC 5.1.1.1). Catalysed by alanine racemase: alr (M5D45_08965).
D-Alanine <=> Pyruvate. D-Alanine + 2-Oxoglutarate <=> Pyruvate + D-Glutamate (R01148, EC 2.6.1.21). Catalysed by D-alanine transaminase: M5D45_11000.
D-Alanine => D-Alanyl-D-alanine. ATP + 2 D-Alanine <=> ADP + Orthophosphate + D-Alanyl-D-alanine (R01150, EC 6.3.2.4). Catalysed by D-alanine-D-alanine ligase: M5D45_14700.
D-Alanine <=> Pyruvate. D-Amino acid + Pyruvate <=> 2-Oxo acid + D-Alanine (R01344, EC 2.6.1.21). Catalysed by D-alanine transaminase: M5D45_11000.
L-Aspartate <=> D-Aspartate (R00491, EC 5.1.1.13). Catalysed by aspartate racemase: M5D45_23540.
D-Glutamine => D-Glutamate. D-Glutamine + H2O <=> D-Glutamate + Ammonia (R01579, EC 3.5.1.38). Catalysed by glutamin-(asparagin-)ase: M5D45_08370.
D-Glutamate => UDP-N-acetylmuramoyl-L-alanyl-D-glutamate. ATP + UDP-N-acetylmuramoyl-L-alanine + D-Glutamate <=> ADP + Orthophosphate + UDP-N-acetylmuramoyl-L-alanyl-D-glutamate (R02783, EC 6.3.2.9). Catalysed by UDP-N-acetylmuramoylalanine--D-glutamate ligase: murD (M5D45_14720).
L-Glutamate <=> D-Glutamate (R00260, EC 5.1.1.3). Catalysed by glutamate racemase: murI (M5D45_11135).
D-Serine <=> Pyruvate. D-Serine <=> Pyruvate + Ammonia (R00221, EC 4.3.1.18). Catalysed by D-serine dehydratase: M5D45_21785.
D-Phenylalanine => Phenylpyruvate. D-Phenylalanine + H2O + Quinone <=> Phenylpyruvate + Ammonia + Hydroquinone (R01374, EC 1.4.5.1). Catalysed by D-amino-acid dehydrogenase: M5D45_03470, M5D45_03690, M5D45_07030, M5D45_27725.
D-Phenylalanine <=> Phenylpyruvate. D-Phenylalanine + 2-Oxoglutarate <=> Phenylpyruvate + D-Glutamate (R01582, EC 2.6.1.21). Catalysed by D-alanine transaminase: M5D45_11000.
D-Threonine <=> Acetaldehyde + Glycine. D-Threonine <=> Glycine + Acetaldehyde (R08195, EC 4.1.2.42). Catalysed by D-threonine aldolase: M5D45_21590.
LL-2,6-Diaminoheptanedioate <=> meso-2,6-Diaminoheptanedioate (R02735, EC 5.1.1.7). Catalysed by diaminopimelate epimerase: dapF (M5D45_00915).
meso-2,6-Diaminoheptanedioate => L-Lysine. meso-2,6-Diaminoheptanedioate <=> L-Lysine + CO2 (R00451, EC 4.1.1.20). Catalysed by diaminopimelate decarboxylase: lysA (M5D45_15525).
D-Lysine => 6-Amino-2-oxohexanoate. D-Lysine + 2-Oxo acid <=> 6-Amino-2-oxohexanoate + D-Amino acid (R02851, EC 2.6.1.21). Catalysed by D-alanine transaminase: M5D45_11000.
